# Phytohormone action > jasmonic acid > perception and signal transduction

Organism: Chenopodium quinoa
Source: MapMan bin assignment (MapMan store resource 546)

Phytohormone action > jasmonic acid > perception and signal transduction > receptor complex (7):
aur62001446-ra, aur62009919-ra, aur62010874-ra, aur62012205-ra, aur62021387-ra, aur62022838-ra, aur62025291-ra

Identifier: 11.7.2
Parent bin: Phytohormone action > jasmonic acid
Child terms with annotated genes: Phytohormone action > jasmonic acid > perception and signal transduction > receptor complex (7)
